Organism: Bifidobacterium thermophilum RBL67. Proteins placed by automatic annotation (unreviewed entries).

Sub-pathway: L-tryptophan from chorismate
Step 2 of 5: anthranilate phosphoribosyltransferase (EC 2.4.2.18). Genes: trpD (D805_0731, M4REM1)
  N-(5-phospho-beta-D-ribosyl)anthranilate + diphosphate = 5-phospho-alpha-D-ribose 1-diphosphate + anthranilate [RHEA:11768]
Step 5 of 5: tryptophan synthase (EC 4.2.1.20). Genes: trpA (D805_1021, M4RFE8)
  (1S,2R)-1-C-(indol-3-yl)glycerol 3-phosphate + L-serine = D-glyceraldehyde 3-phosphate + L-tryptophan + H2O [RHEA:10532]
Step 5 of 5: tryptophan synthase (EC 4.2.1.20); indole-3-glycerol-phosphate synthase (EC 4.1.1.48). Genes: trpC (D805_1020, M4RRY5)
  (1S,2R)-1-C-(indol-3-yl)glycerol 3-phosphate + L-serine = D-glyceraldehyde 3-phosphate + L-tryptophan + H2O [RHEA:10532]
  1-(2-carboxyphenylamino)-1-deoxy-D-ribulose 5-phosphate + H(+) = (1S,2R)-1-C-(indol-3-yl)glycerol 3-phosphate + CO2 + H2O [RHEA:23476]

Pathway: L-tryptophan biosynthesis (amino-acid biosynthesis) in Bifidobacterium thermophilum RBL67.
